Protein modification > phosphorylation > AGC protein kinase superfamily > protein kinase (MAST)
Carica papaya, MapMan bin assignment (PLAZA 5.0)

Identifier: 18.4.6.1
Parent bin: Protein modification > phosphorylation > AGC protein kinase superfamily

Genes assigned to this bin (3):
- Cpa.g.sc3.296
- Cpa.g.sc3.373
- Cpa.g.sc3.372
